(S)-allantoin degradation in Sphaeramia orbicularis

Class: Nitrogen metabolism. Proteins placed by automatic annotation (unreviewed entries).

Sub-pathway: allantoate from (S)-allantoin
Step 1 of 1: allantoinase (EC 3.5.2.5). Genes: zgc:103559 (A0A672YTD6)
  (S)-allantoin + H2O = allantoate + H(+) [RHEA:17029]
